Pyruvate oxidation in Candidatus Bipolaricaulis anaerobius

Genome GCF_900465355.1 (Other_Bacteria); 5 of 10 orthologous groups present.

- AceF, Pyruvate/2-oxoglutarate dehydrogenase complex, dihydrolipoamide acyltransferase (E2) component (COG0508; EC 2.3.1.12): BARAN1_RS06485 (WP_157959365.1, 76 aa)
  N(6)-[(R)-dihydrolipoyl]-L-lysyl-[protein] + acetyl-CoA = N(6)-[(R)-S(8)-acetyldihydrolipoyl]-L-lysyl-[protein] + CoA
- PorA, Pyruvate:ferredoxin oxidoreductase or related 2-oxoacid:ferredoxin oxidoreductase, alpha subunit (COG0674; EC 1.2.7.1): BARAN1_RS01550 (WP_122030583.1, 383 aa), BARAN1_RS02515 (WP_122030745.1, 555 aa), BARAN1_RS05920 (WP_122031628.1, 387 aa), BARAN1_RS06005 (WP_122031642.1, 350 aa)
  2 oxidized [2Fe-2S]-[ferredoxin] + pyruvate + CoA = 2 reduced [2Fe-2S]-[ferredoxin] + acetyl-CoA + CO2 + H(+)
- PorB, Pyruvate:ferredoxin oxidoreductase or related 2-oxoacid:ferredoxin oxidoreductase, beta subunit (COG1013; EC 1.2.7.1): BARAN1_RS01545 (WP_122030582.1, 287 aa), BARAN1_RS02520 (WP_122030746.1, 285 aa), BARAN1_RS05925 (WP_122031629.1, 318 aa), BARAN1_RS06000 (WP_231944256.1, 251 aa)
  2 oxidized [2Fe-2S]-[ferredoxin] + pyruvate + CoA = 2 reduced [2Fe-2S]-[ferredoxin] + acetyl-CoA + CO2 + H(+)
- PorG, Pyruvate:ferredoxin oxidoreductase or related 2-oxoacid:ferredoxin oxidoreductase, gamma subunit (COG1014; EC 1.2.7.1): BARAN1_RS01605 (WP_122030593.1, 181 aa), BARAN1_RS02515 (WP_122030745.1, 555 aa), BARAN1_RS05915 (WP_162297764.1, 188 aa), BARAN1_RS05995 (WP_122031641.1, 181 aa)
  2 oxidized [2Fe-2S]-[ferredoxin] + pyruvate + CoA = 2 reduced [2Fe-2S]-[ferredoxin] + acetyl-CoA + CO2 + H(+)
- PorD, Pyruvate:ferredoxin oxidoreductase or related 2-oxoacid:ferredoxin oxidoreductase, delta subunit (COG1144; EC 1.2.7.1): BARAN1_RS06595 (WP_162297765.1, 100 aa)
  2 oxidized [2Fe-2S]-[ferredoxin] + pyruvate + CoA = 2 reduced [2Fe-2S]-[ferredoxin] + acetyl-CoA + CO2 + H(+)
Not found in this genome: AcoB (COG0022), AcoA (COG1071), PflD (COG1882), AceE (COG2609), PDC1 (COG3961)
